L-histidine biosynthesis in Tuber melanosporum Mel28

Class: Amino-acid biosynthesis. Proteins placed by automatic annotation (unreviewed entries).

Sub-pathway: L-histidine from 5-phospho-alpha-D-ribose 1-diphosphate
Step 1 of 9: ATP phosphoribosyltransferase (EC 2.4.2.17). Genes: GSTUM_00009708001 (D5GKQ7)
  1-(5-phospho-beta-D-ribosyl)-ATP + diphosphate = 5-phospho-alpha-D-ribose 1-diphosphate + ATP [RHEA:18473]
Step 3 of 9: phosphoribosyl-AMP cyclohydrolase (EC 3.5.4.19); phosphoribosyl-ATP diphosphatase (EC 3.6.1.31). Genes: GSTUM_00010428001 (D5GLU9)
  1-(5-phospho-beta-D-ribosyl)-5'-AMP + H2O = 1-(5-phospho-beta-D-ribosyl)-5-[(5-phospho-beta-D-ribosylamino)methylideneamino]imidazole-4-carboxamide [RHEA:20049]
  1-(5-phospho-beta-D-ribosyl)-ATP + H2O = 1-(5-phospho-beta-D-ribosyl)-5'-AMP + diphosphate + H(+) [RHEA:22828]
Step 4 of 9: 1-(5-phosphoribosyl)-5-[(5-phosphoribosylamino)methylideneamino]imidazole-4-carboxamide isomerase (EC 5.3.1.16). Genes: GSTUM_00006458001 (D5GEF5)
  1-(5-phospho-beta-D-ribosyl)-5-[(5-phospho-beta-D-ribosylamino)methylideneamino]imidazole-4-carboxamide = 5-[(5-phospho-1-deoxy-D-ribulos-1-ylimino)methylamino]-1-(5-phospho-beta-D-ribosyl)imidazole-4-carboxamide [RHEA:15469]
Step 5 of 9: imidazole glycerol-phosphate synthase (EC 4.3.2.10); glutaminase (EC 3.5.1.2). Genes: GSTUM_00005498001 (D5GBP0)
  5-[(5-phospho-1-deoxy-D-ribulos-1-ylimino)methylamino]-1-(5-phospho-beta-D-ribosyl)imidazole-4-carboxamide + L-glutamine = D-erythro-1-(imidazol-4-yl)glycerol 3-phosphate + 5-amino-1-(5-phospho-beta-D-ribosyl)imidazole-4-carboxamide + L-glutamate + H(+) [RHEA:24793]
  L-glutamine + H2O = L-glutamate + NH4(+) [RHEA:15889]
Step 6 of 9: imidazoleglycerol-phosphate dehydratase (EC 4.2.1.19). Genes: GSTUM_00006151001 (D5GDC8)
  D-erythro-1-(imidazol-4-yl)glycerol 3-phosphate = 3-(imidazol-4-yl)-2-oxopropyl phosphate + H2O [RHEA:11040]
Step 8 of 9: histidinol-phosphatase (EC 3.1.3.15). Genes: GSTUM_00009081001 (D5GJN0)
  L-histidinol phosphate + H2O = L-histidinol + phosphate [RHEA:14465]
Step 9 of 9: histidinol dehydrogenase (EC 1.1.1.23). Genes: GSTUM_00010427001 (D5GLU8)
  L-histidinol + 2 NAD(+) + H2O = L-histidine + 2 NADH + 3 H(+) [RHEA:20641]
